RNA biosynthesis > RNA polymerase II-dependent transcription > transcription termination > R-loop removal > ribonuclease (RNH1)
Setaria italica, MapMan bin assignment (PLAZA 5.0)

Identifier: 15.3.6.2.2
Parent bin: RNA biosynthesis > RNA polymerase II-dependent transcription > transcription termination > R-loop removal

Genes assigned to this bin (1):
- Seita.3G070900
